A KEGG organism pathway
Organism: Rana temporaria (common frog) (Eukaryotes > Animals > Amphibians > Anura) (part 3 of 4)
Projected from a reference pathway through KEGG orthologs, so not all of it need apply to this organism.

## Genes
  120912850: 5S ribosomal RNA [K01981]
  120912851: 5S ribosomal RNA [K01981]
  120912853: 5S ribosomal RNA [K01981]
  120912854: 5S ribosomal RNA [K01981]
  120912855: 5S ribosomal RNA [K01981]
  120912856: 5S ribosomal RNA [K01981]
  120912857: 5S ribosomal RNA [K01981]
  120912858: 5S ribosomal RNA [K01981]
  120912859: 5S ribosomal RNA [K01981]
  120912860: 5S ribosomal RNA [K01981]
  120912861: 5S ribosomal RNA [K01981]
  120912862: 5S ribosomal RNA [K01981]
  120912863: 5S ribosomal RNA [K01981]
  120912864: 5S ribosomal RNA [K01981]
  120912865: 5S ribosomal RNA [K01981]
  120912866: 5S ribosomal RNA [K01981]
  120912867: 5S ribosomal RNA [K01981]
  120912868: 5S ribosomal RNA [K01981]
  120912869: 5S ribosomal RNA [K01981]
  120912870: 5S ribosomal RNA [K01981]
  120912871: 5S ribosomal RNA [K01981]
  120912872: 5S ribosomal RNA [K01981]
  120912873: 5S ribosomal RNA [K01981]
  120912874: 5S ribosomal RNA [K01981]
  120912875: 5S ribosomal RNA [K01981]
  120912876: 5S ribosomal RNA [K01981]
  120912877: 5S ribosomal RNA [K01981]
  120912879: 5S ribosomal RNA [K01981]
  120912880: 5S ribosomal RNA [K01981]
  120912881: 5S ribosomal RNA [K01981]
  120912882: 5S ribosomal RNA [K01981]
  120912883: 5S ribosomal RNA [K01981]
  120912884: 5S ribosomal RNA [K01981]
  120912885: 5S ribosomal RNA [K01981]
  120912886: 5S ribosomal RNA [K01981]
  120912887: 5S ribosomal RNA [K01981]
  120912888: 5S ribosomal RNA [K01981]
  120912889: 5S ribosomal RNA [K01981]
  120912890: 5S ribosomal RNA [K01981]
  120912891: 5S ribosomal RNA [K01981]
  120912892: 5S ribosomal RNA [K01981]
  120912893: 5S ribosomal RNA [K01981]
  120912895: 5S ribosomal RNA [K01981]
  120912896: 5S ribosomal RNA [K01981]
  120912897: 5S ribosomal RNA [K01981]
  120912898: 5S ribosomal RNA [K01981]
  120912899: 5S ribosomal RNA [K01981]
  120912900: 5S ribosomal RNA [K01981]
  120912901: 5S ribosomal RNA [K01981]
  120912902: 5S ribosomal RNA [K01981]
  120912903: 5S ribosomal RNA [K01981]
  120912904: 5S ribosomal RNA [K01981]
  120912905: 5S ribosomal RNA [K01981]
  120912906: 5S ribosomal RNA [K01981]
  120912907: 5S ribosomal RNA [K01981]
  120912908: 5S ribosomal RNA [K01981]
  120912909: 5S ribosomal RNA [K01981]
  120912910: 5S ribosomal RNA [K01981]
  120912911: 5S ribosomal RNA [K01981]
  120912912: 5S ribosomal RNA [K01981]
  120912913: 5S ribosomal RNA [K01981]
  120912914: 5S ribosomal RNA [K01981]
  120912915: 5S ribosomal RNA [K01981]
  120912916: 5S ribosomal RNA [K01981]
  120912917: 5S ribosomal RNA [K01981]
  120912918: 5S ribosomal RNA [K01981]
  120912919: 5S ribosomal RNA [K01981]
  120912920: 5S ribosomal RNA [K01981]
  120912921: 5S ribosomal RNA [K01981]
  120912922: 5S ribosomal RNA [K01981]
  120912923: 5S ribosomal RNA [K01981]
  120912924: 5S ribosomal RNA [K01981]
  120912925: 5S ribosomal RNA [K01981]
  120912926: 5S ribosomal RNA [K01981]
  120912927: 5S ribosomal RNA [K01981]
  120912928: 5S ribosomal RNA [K01981]
  120912929: 5S ribosomal RNA [K01981]
  120912930: 5S ribosomal RNA [K01981]
  120912931: 5S ribosomal RNA [K01981]
  120912932: 5S ribosomal RNA [K01981]
  120912933: 5S ribosomal RNA [K01981]
  120912934: 5S ribosomal RNA [K01981]
  120912935: 5S ribosomal RNA [K01981]
  120912936: 5S ribosomal RNA [K01981]
  120912937: 5S ribosomal RNA [K01981]
  120912938: 5S ribosomal RNA [K01981]
  120912939: 5S ribosomal RNA [K01981]
  120912941: 5S ribosomal RNA [K01981]
  120912942: 5S ribosomal RNA [K01981]
  120912943: 5S ribosomal RNA [K01981]
  120912944: 5S ribosomal RNA [K01981]
  120912945: 5S ribosomal RNA [K01981]
  120912946: 5S ribosomal RNA [K01981]
  120912947: 5S ribosomal RNA [K01981]
  120912948: 5S ribosomal RNA [K01981]
  120912949: 5S ribosomal RNA [K01981]
  120912950: 5S ribosomal RNA [K01981]
  120912952: 5S ribosomal RNA [K01981]
  120912953: 5S ribosomal RNA [K01981]
  120912954: 5S ribosomal RNA [K01981]
  120912955: 5S ribosomal RNA [K01981]
  120914638: 5S ribosomal RNA [K01981]
  120914728: 5S ribosomal RNA [K01981]
  120916601: 5S ribosomal RNA [K01981]
  120918010: 5S ribosomal RNA [K01981]
  120918113: 5S ribosomal RNA [K01981]
  120919637: 5S ribosomal RNA [K01981]
  120919745: 5S ribosomal RNA [K01981]
  120919753: 5S ribosomal RNA [K01981]
  120921228: 5S ribosomal RNA [K01981]
  120921234: 5S ribosomal RNA [K01981]
  120921246: 5S ribosomal RNA [K01981]
  120921258: 5S ribosomal RNA [K01981]
  120921270: 5S ribosomal RNA [K01981]
  120921282: 5S ribosomal RNA [K01981]
  120921293: 5S ribosomal RNA [K01981]
  120921305: 5S ribosomal RNA [K01981]
  120921317: 5S ribosomal RNA [K01981]
  120921328: 5S ribosomal RNA [K01981]
  120921339: 5S ribosomal RNA [K01981]
  120921345: 5S ribosomal RNA [K01981]
  120921351: 5S ribosomal RNA [K01981]
  120921362: 5S ribosomal RNA [K01981]
  120921374: 5S ribosomal RNA [K01981]
  120921385: 5S ribosomal RNA [K01981]
  120921397: 5S ribosomal RNA [K01981]
  120921408: 5S ribosomal RNA [K01981]
  120921420: 5S ribosomal RNA [K01981]
  120921430: 5S ribosomal RNA [K01981]
  120921431: 5S ribosomal RNA [K01981]
  120921432: 5S ribosomal RNA [K01981]
  120921433: 5S ribosomal RNA [K01981]
  120921434: 5S ribosomal RNA [K01981]
  120921435: 5S ribosomal RNA [K01981]
  120921436: 5S ribosomal RNA [K01981]
  120921437: 5S ribosomal RNA [K01981]
  120921438: 5S ribosomal RNA [K01981]
  120921439: 5S ribosomal RNA [K01981]
  120921440: 5S ribosomal RNA [K01981]
  120921446: 5S ribosomal RNA [K01981]
  120921458: 5S ribosomal RNA [K01981]
  120921469: 5S ribosomal RNA [K01981]
  120921475: 5S ribosomal RNA [K01981]
  120921482: 5S ribosomal RNA [K01981]
  120921484: 5S ribosomal RNA [K01981]
  120921485: 5S ribosomal RNA [K01981]
  120921486: 5S ribosomal RNA [K01981]
  120921487: 5S ribosomal RNA [K01981]
  120921488: 5S ribosomal RNA [K01981]
  120921489: 5S ribosomal RNA [K01981]
  120921490: 5S ribosomal RNA [K01981]
  120921491: 5S ribosomal RNA [K01981]
  120921493: 5S ribosomal RNA [K01981]
  120922188: 5S ribosomal RNA [K01981]
  120922189: 5S ribosomal RNA [K01981]
  120922190: 5S ribosomal RNA [K01981]
  120922191: 5S ribosomal RNA [K01981]
  120922192: 5S ribosomal RNA [K01981]
  120922193: 5S ribosomal RNA [K01981]
  120922194: 5S ribosomal RNA [K01981]
  120922195: 5S ribosomal RNA [K01981]
  120922196: 5S ribosomal RNA [K01981]
  120922198: 5S ribosomal RNA [K01981]
  120922199: 5S ribosomal RNA [K01981]
  120922200: 5S ribosomal RNA [K01981]
  120922201: 5S ribosomal RNA [K01981]
  120922202: 5S ribosomal RNA [K01981]
  120922203: 5S ribosomal RNA [K01981]
  120922204: 5S ribosomal RNA [K01981]
  120922205: 5S ribosomal RNA [K01981]
  120922206: 5S ribosomal RNA [K01981]
  120922207: 5S ribosomal RNA [K01981]
  120922208: 5S ribosomal RNA [K01981]
  120922209: 5S ribosomal RNA [K01981]
  120922210: 5S ribosomal RNA [K01981]
  120922211: 5S ribosomal RNA [K01981]
  120922212: 5S ribosomal RNA [K01981]
  120922214: 5S ribosomal RNA [K01981]
  120922215: 5S ribosomal RNA [K01981]
  120922216: 5S ribosomal RNA [K01981]
  120922217: 5S ribosomal RNA [K01981]
  120922218: 5S ribosomal RNA [K01981]
  120922219: 5S ribosomal RNA [K01981]
  120922220: 5S ribosomal RNA [K01981]
  120922221: 5S ribosomal RNA [K01981]
  120922222: 5S ribosomal RNA [K01981]
  120922223: 5S ribosomal RNA [K01981]
  120922224: 5S ribosomal RNA [K01981]
  120922225: 5S ribosomal RNA [K01981]
  120922226: 5S ribosomal RNA [K01981]
  120922227: 5S ribosomal RNA [K01981]
  120922228: 5S ribosomal RNA [K01981]
  120922229: 5S ribosomal RNA [K01981]
  120922230: 5S ribosomal RNA [K01981]
  120922231: 5S ribosomal RNA [K01981]
  120922232: 5S ribosomal RNA [K01981]
  120922233: 5S ribosomal RNA [K01981]
  120922234: 5S ribosomal RNA [K01981]
  120922235: 5S ribosomal RNA [K01981]
  120922236: 5S ribosomal RNA [K01981]
  120922237: 5S ribosomal RNA [K01981]
  120922238: 5S ribosomal RNA [K01981]
  120922239: 5S ribosomal RNA [K01981]
  120922240: 5S ribosomal RNA [K01981]
  120922241: 5S ribosomal RNA [K01981]
  120922242: 5S ribosomal RNA [K01981]
  120922243: 5S ribosomal RNA [K01981]
  120922244: 5S ribosomal RNA [K01981]
  120922245: 5S ribosomal RNA [K01981]
  120922246: 5S ribosomal RNA [K01981]
  120922247: 5S ribosomal RNA [K01981]
  120922248: 5S ribosomal RNA [K01981]
  120922249: 5S ribosomal RNA [K01981]
  120922250: 5S ribosomal RNA [K01981]
  120922251: 5S ribosomal RNA [K01981]
  120922252: 5S ribosomal RNA [K01981]
  120922253: 5S ribosomal RNA [K01981]
  120922254: 5S ribosomal RNA [K01981]
  120922255: 5S ribosomal RNA [K01981]
  120922256: 5S ribosomal RNA [K01981]
  120922257: 5S ribosomal RNA [K01981]
  120922258: 5S ribosomal RNA [K01981]
  120922260: 5S ribosomal RNA [K01981]
  120922261: 5S ribosomal RNA [K01981]
  120922262: 5S ribosomal RNA [K01981]
  120922263: 5S ribosomal RNA [K01981]
  120922264: 5S ribosomal RNA [K01981]
  120922265: 5S ribosomal RNA [K01981]
  120922266: 5S ribosomal RNA [K01981]
  120922267: 5S ribosomal RNA [K01981]
  120922268: 5S ribosomal RNA [K01981]
  120922269: 5S ribosomal RNA [K01981]
  120922270: 5S ribosomal RNA [K01981]
  120922271: 5S ribosomal RNA [K01981]
  120922272: 5S ribosomal RNA [K01981]
  120922273: 5S ribosomal RNA [K01981]
  120922274: 5S ribosomal RNA [K01981]
  120922275: 5S ribosomal RNA [K01981]
  120922276: 5S ribosomal RNA [K01981]
  120922277: 5S ribosomal RNA [K01981]
  120922278: 5S ribosomal RNA [K01981]
  120922279: 5S ribosomal RNA [K01981]
  120922280: 5S ribosomal RNA [K01981]
  120922281: 5S ribosomal RNA [K01981]
  120922282: 5S ribosomal RNA [K01981]
  120922283: 5S ribosomal RNA [K01981]
  120922284: 5S ribosomal RNA [K01981]
  120922286: 5S ribosomal RNA [K01981]
  120922287: 5S ribosomal RNA [K01981]
  120922288: 5S ribosomal RNA [K01981]
  120922289: 5S ribosomal RNA [K01981]
  120922290: 5S ribosomal RNA [K01981]
  120922291: 5S ribosomal RNA [K01981]
  120922292: 5S ribosomal RNA [K01981]
  120922293: 5S ribosomal RNA [K01981]
  120922294: 5S ribosomal RNA [K01981]
  120922295: 5S ribosomal RNA [K01981]
  120922296: 5S ribosomal RNA [K01981]
  120922297: 5S ribosomal RNA [K01981]
  120922298: 5S ribosomal RNA [K01981]
  120922299: 5S ribosomal RNA [K01981]
  120922300: 5S ribosomal RNA [K01981]
  120922302: 5S ribosomal RNA [K01981]
  120922303: 5S ribosomal RNA [K01981]
  120922304: 5S ribosomal RNA [K01981]
  120922305: 5S ribosomal RNA [K01981]
  120922306: 5S ribosomal RNA [K01981]
  120922307: 5S ribosomal RNA [K01981]
  120922308: 5S ribosomal RNA [K01981]
  120922309: 5S ribosomal RNA [K01981]
  120922310: 5S ribosomal RNA [K01981]
  120922311: 5S ribosomal RNA [K01981]
  120922313: 5S ribosomal RNA [K01981]
  120922314: 5S ribosomal RNA [K01981]
  120922315: 5S ribosomal RNA [K01981]
  120922316: 5S ribosomal RNA [K01981]
  120922317: 5S ribosomal RNA [K01981]
  120922318: 5S ribosomal RNA [K01981]
  120922319: 5S ribosomal RNA [K01981]
  120922320: 5S ribosomal RNA [K01981]
  120922321: 5S ribosomal RNA [K01981]
  120922322: 5S ribosomal RNA [K01981]
  120922323: 5S ribosomal RNA [K01981]
  120922324: 5S ribosomal RNA [K01981]
  120922325: 5S ribosomal RNA [K01981]
  120922326: 5S ribosomal RNA [K01981]
  120922327: 5S ribosomal RNA [K01981]
  120922328: 5S ribosomal RNA [K01981]
  120922329: 5S ribosomal RNA [K01981]
  120922330: 5S ribosomal RNA [K01981]
  120922331: 5S ribosomal RNA [K01981]
  120922332: 5S ribosomal RNA [K01981]
  120922333: 5S ribosomal RNA [K01981]
  120922334: 5S ribosomal RNA [K01981]
  120922335: 5S ribosomal RNA [K01981]
  120922336: 5S ribosomal RNA [K01981]
  120922337: 5S ribosomal RNA [K01981]
  120922338: 5S ribosomal RNA [K01981]
  120922339: 5S ribosomal RNA [K01981]
  120922340: 5S ribosomal RNA [K01981]
  120922341: 5S ribosomal RNA [K01981]
  120922342: 5S ribosomal RNA [K01981]
  120922343: 5S ribosomal RNA [K01981]
  120922344: 5S ribosomal RNA [K01981]
  120922345: 5S ribosomal RNA [K01981]
  120922346: 5S ribosomal RNA [K01981]
  120922347: 5S ribosomal RNA [K01981]
  120922348: 5S ribosomal RNA [K01981]
  120922349: 5S ribosomal RNA [K01981]
  120922350: 5S ribosomal RNA [K01981]
  120922351: 5S ribosomal RNA [K01981]
  120922352: 5S ribosomal RNA [K01981]
  120922353: 5S ribosomal RNA [K01981]
  120922354: 5S ribosomal RNA [K01981]
  120922355: 5S ribosomal RNA [K01981]
  120922356: 5S ribosomal RNA [K01981]
  120922357: 5S ribosomal RNA [K01981]
  120922358: 5S ribosomal RNA [K01981]
  120922359: 5S ribosomal RNA [K01981]
  120922360: 5S ribosomal RNA [K01981]
  120922361: 5S ribosomal RNA [K01981]
  120922362: 5S ribosomal RNA [K01981]
  120922363: 5S ribosomal RNA [K01981]
  120922364: 5S ribosomal RNA [K01981]
  120922365: 5S ribosomal RNA [K01981]
  120922366: 5S ribosomal RNA [K01981]
  120922367: 5S ribosomal RNA [K01981]
  120922369: 5S ribosomal RNA [K01981]
  120922370: 5S ribosomal RNA [K01981]
  120922371: 5S ribosomal RNA [K01981]
  120922372: 5S ribosomal RNA [K01981]
  120922373: 5S ribosomal RNA [K01981]
  120922374: 5S ribosomal RNA [K01981]
  120922375: 5S ribosomal RNA [K01981]
  120922376: 5S ribosomal RNA [K01981]
  120922377: 5S ribosomal RNA [K01981]
  120922378: 5S ribosomal RNA [K01981]
  120922379: 5S ribosomal RNA [K01981]
  120922380: 5S ribosomal RNA [K01981]
  120922381: 5S ribosomal RNA [K01981]
  120922382: 5S ribosomal RNA [K01981]
  120922383: 5S ribosomal RNA [K01981]
  120922385: 5S ribosomal RNA [K01981]
  120922386: 5S ribosomal RNA [K01981]
  120922387: 5S ribosomal RNA [K01981]
  120922388: 5S ribosomal RNA [K01981]
  120922389: 5S ribosomal RNA [K01981]
  120922390: 5S ribosomal RNA [K01981]
  120922391: 5S ribosomal RNA [K01981]
  120922392: 5S ribosomal RNA [K01981]
  120922393: 5S ribosomal RNA [K01981]
  120922394: 5S ribosomal RNA [K01981]
  120922395: 5S ribosomal RNA [K01981]
  120922396: 5S ribosomal RNA [K01981]
  120922397: 5S ribosomal RNA [K01981]
  120922398: 5S ribosomal RNA [K01981]
  120922399: 5S ribosomal RNA [K01981]
  120922401: 5S ribosomal RNA [K01981]
  120922402: 5S ribosomal RNA [K01981]
  120922403: 5S ribosomal RNA [K01981]
  120922404: 5S ribosomal RNA [K01981]
  120922405: 5S ribosomal RNA [K01981]
  120922406: 5S ribosomal RNA [K01981]
  120922407: 5S ribosomal RNA [K01981]
  120922408: 5S ribosomal RNA [K01981]
  120922409: 5S ribosomal RNA [K01981]
  120922410: 5S ribosomal RNA [K01981]
  120922411: 5S ribosomal RNA [K01981]
  120922412: 5S ribosomal RNA [K01981]
  120922413: 5S ribosomal RNA [K01981]
  120922414: 5S ribosomal RNA [K01981]
  120922415: 5S ribosomal RNA [K01981]
  120922417: 5S ribosomal RNA [K01981]
  120922418: 5S ribosomal RNA [K01981]
  120922419: 5S ribosomal RNA [K01981]
  120922420: 5S ribosomal RNA [K01981]
  120922421: 5S ribosomal RNA [K01981]
  120922422: 5S ribosomal RNA [K01981]
  120922423: 5S ribosomal RNA [K01981]
  120922424: 5S ribosomal RNA [K01981]
  120922425: 5S ribosomal RNA [K01981]
  120922426: 5S ribosomal RNA [K01981]
  120922427: 5S ribosomal RNA [K01981]
  120922428: 5S ribosomal RNA [K01981]
  120922429: 5S ribosomal RNA [K01981]
  120922430: 5S ribosomal RNA [K01981]
  120922431: 5S ribosomal RNA [K01981]
  120922432: 5S ribosomal RNA [K01981]
  120922433: 5S ribosomal RNA [K01981]
  120922434: 5S ribosomal RNA [K01981]
  120922435: 5S ribosomal RNA [K01981]
  120922436: 5S ribosomal RNA [K01981]
  120922437: 5S ribosomal RNA [K01981]
  120922438: 5S ribosomal RNA [K01981]
  120922439: 5S ribosomal RNA [K01981]
  120922440: 5S ribosomal RNA [K01981]
  120922441: 5S ribosomal RNA [K01981]
  120922443: 5S ribosomal RNA [K01981]
  120922444: 5S ribosomal RNA [K01981]
  120922445: 5S ribosomal RNA [K01981]
  120922446: 5S ribosomal RNA [K01981]
  120922447: 5S ribosomal RNA [K01981]
  120922448: 5S ribosomal RNA [K01981]
  120922449: 5S ribosomal RNA [K01981]
  120922450: 5S ribosomal RNA [K01981]
  120922451: 5S ribosomal RNA [K01981]
  120922452: 5S ribosomal RNA [K01981]
  120922453: 5S ribosomal RNA [K01981]
  120922454: 5S ribosomal RNA [K01981]
  120922455: 5S ribosomal RNA [K01981]
  120922456: 5S ribosomal RNA [K01981]
  120922457: 5S ribosomal RNA [K01981]
  120922458: 5S ribosomal RNA [K01981]
  120922459: 5S ribosomal RNA [K01981]
  120922460: 5S ribosomal RNA [K01981]
  120922465: 5S ribosomal RNA [K01981]
  120922466: 5S ribosomal RNA [K01981]
  120922467: 5S ribosomal RNA [K01981]
  120922468: 5S ribosomal RNA [K01981]
  120922469: 5S ribosomal RNA [K01981]
  120922470: 5S ribosomal RNA [K01981]
  120922471: 5S ribosomal RNA [K01981]
  120922472: 5S ribosomal RNA [K01981]
  120922473: 5S ribosomal RNA [K01981]
  120922474: 5S ribosomal RNA [K01981]
  120922475: 5S ribosomal RNA [K01981]
  120922476: 5S ribosomal RNA [K01981]
  120922477: 5S ribosomal RNA [K01981]
  120922479: 5S ribosomal RNA [K01981]
  120922480: 5S ribosomal RNA [K01981]
  120922481: 5S ribosomal RNA [K01981]
  120922482: 5S ribosomal RNA [K01981]
  120922483: 5S ribosomal RNA [K01981]
  120922484: 5S ribosomal RNA [K01981]
  120922485: 5S ribosomal RNA [K01981]
  120922486: 5S ribosomal RNA [K01981]
  120922487: 5S ribosomal RNA [K01981]
  120922488: 5S ribosomal RNA [K01981]
  120922824: 5S ribosomal RNA [K01981]
  120922825: 5S ribosomal RNA [K01981]
  120922826: 5S ribosomal RNA [K01981]
  120922827: 5S ribosomal RNA [K01981]
  120922828: 5S ribosomal RNA [K01981]
  120922829: 5S ribosomal RNA [K01981]
  120922830: 5S ribosomal RNA [K01981]
  120922831: 5S ribosomal RNA [K01981]
  120922832: 5S ribosomal RNA [K01981]
  120922833: 5S ribosomal RNA [K01981]
  120922834: 5S ribosomal RNA [K01981]
  120922835: 5S ribosomal RNA [K01981]
  120922836: 5S ribosomal RNA [K01981]
  120922837: 5S ribosomal RNA [K01981]
  120922839: 5S ribosomal RNA [K01981]
  120922840: 5S ribosomal RNA [K01981]
  120922841: 5S ribosomal RNA [K01981]
  120922842: 5S ribosomal RNA [K01981]
  120922843: 5S ribosomal RNA [K01981]
  120922845: 5S ribosomal RNA [K01981]
  120922846: 5S ribosomal RNA [K01981]
  120922847: 5S ribosomal RNA [K01981]
  120922848: 5S ribosomal RNA [K01981]
  120922849: 5S ribosomal RNA [K01981]
  120922850: 5S ribosomal RNA [K01981]
  120922851: 5S ribosomal RNA [K01981]
  120922852: 5S ribosomal RNA [K01981]
  120922853: 5S ribosomal RNA [K01981]
  120922854: 5S ribosomal RNA [K01981]
  120922856: 5S ribosomal RNA [K01981]
  120922857: 5S ribosomal RNA [K01981]
  120922858: 5S ribosomal RNA [K01981]
  120922859: 5S ribosomal RNA [K01981]
  120922860: 5S ribosomal RNA [K01981]
  120922861: 5S ribosomal RNA [K01981]
  120922862: 5S ribosomal RNA [K01981]
  120922863: 5S ribosomal RNA [K01981]
  120922864: 5S ribosomal RNA [K01981]
  120922865: 5S ribosomal RNA [K01981]
  120922866: 5S ribosomal RNA [K01981]
  120922867: 5S ribosomal RNA [K01981]
  120922868: 5S ribosomal RNA [K01981]
  120922869: 5S ribosomal RNA [K01981]
  120922870: 5S ribosomal RNA [K01981]
  120922872: 5S ribosomal RNA [K01981]
  120922873: 5S ribosomal RNA [K01981]
  120922874: 5S ribosomal RNA [K01981]
  120922875: 5S ribosomal RNA [K01981]
  120922876: 5S ribosomal RNA [K01981]
  120922877: 5S ribosomal RNA [K01981]
  120922878: 5S ribosomal RNA [K01981]
  120922879: 5S ribosomal RNA [K01981]
  120922880: 5S ribosomal RNA [K01981]
  120922881: 5S ribosomal RNA [K01981]
  120922882: 5S ribosomal RNA [K01981]
  120922883: 5S ribosomal RNA [K01981]
  120922884: 5S ribosomal RNA [K01981]
  120922885: 5S ribosomal RNA [K01981]
  120922886: 5S ribosomal RNA [K01981]
  120922888: 5S ribosomal RNA [K01981]
  120922889: 5S ribosomal RNA [K01981]
  120922890: 5S ribosomal RNA [K01981]
  120922891: 5S ribosomal RNA [K01981]
  120922892: 5S ribosomal RNA [K01981]
  120922893: 5S ribosomal RNA [K01981]
  120922894: 5S ribosomal RNA [K01981]
  120922895: 5S ribosomal RNA [K01981]
  120922896: 5S ribosomal RNA [K01981]
  120922897: 5S ribosomal RNA [K01981]
  120922898: 5S ribosomal RNA [K01981]
  120922899: 5S ribosomal RNA [K01981]
  120922900: 5S ribosomal RNA [K01981]
  120922901: 5S ribosomal RNA [K01981]
  120922902: 5S ribosomal RNA [K01981]
  120922904: 5S ribosomal RNA [K01981]
  120922905: 5S ribosomal RNA [K01981]
  120922906: 5S ribosomal RNA [K01981]
  120922907: 5S ribosomal RNA [K01981]
  120922908: 5S ribosomal RNA [K01981]
  120922909: 5S ribosomal RNA [K01981]
  120922910: 5S ribosomal RNA [K01981]
  120922911: 5S ribosomal RNA [K01981]
  120922912: 5S ribosomal RNA [K01981]
  120922913: 5S ribosomal RNA [K01981]
  120922914: 5S ribosomal RNA [K01981]
  120922915: 5S ribosomal RNA [K01981]
  120922916: 5S ribosomal RNA [K01981]
  120922917: 5S ribosomal RNA [K01981]
  120922918: 5S ribosomal RNA [K01981]
  120922919: 5S ribosomal RNA [K01981]
  120922920: 5S ribosomal RNA [K01981]
  120922921: 5S ribosomal RNA [K01981]
  120922922: 5S ribosomal RNA [K01981]
  120922923: 5S ribosomal RNA [K01981]
  120922924: 5S ribosomal RNA [K01981]
  120922925: 5S ribosomal RNA [K01981]
  120922926: 5S ribosomal RNA [K01981]
  120922927: 5S ribosomal RNA [K01981]
  120922928: 5S ribosomal RNA [K01981]
  120922929: 5S ribosomal RNA [K01981]
  120922930: 5S ribosomal RNA [K01981]
  120922931: 5S ribosomal RNA [K01981]
  120922932: 5S ribosomal RNA [K01981]
  120922933: 5S ribosomal RNA [K01981]
  120922934: 5S ribosomal RNA [K01981]
  120922935: 5S ribosomal RNA [K01981]
  120922936: 5S ribosomal RNA [K01981]
  120922937: 5S ribosomal RNA [K01981]
  120922938: 5S ribosomal RNA [K01981]
  120922940: 5S ribosomal RNA [K01981]
  120922941: 5S ribosomal RNA [K01981]
  120922942: 5S ribosomal RNA [K01981]
  120922943: 5S ribosomal RNA [K01981]
  120922944: 5S ribosomal RNA [K01981]
  120922945: 5S ribosomal RNA [K01981]
  120922946: 5S ribosomal RNA [K01981]
  120922947: 5S ribosomal RNA [K01981]
  120922948: 5S ribosomal RNA [K01981]
  120922949: 5S ribosomal RNA [K01981]
  120922950: 5S ribosomal RNA [K01981]
  120922951: 5S ribosomal RNA [K01981]
  120922960: 5S ribosomal RNA [K01981]
  120922962: 5S ribosomal RNA [K01981]
  120922963: 5S ribosomal RNA [K01981]
  120922964: 5S ribosomal RNA [K01981]
  120922965: 5S ribosomal RNA [K01981]
  120922966: 5S ribosomal RNA [K01981]
  120922967: 5S ribosomal RNA [K01981]
  120922968: 5S ribosomal RNA [K01981]
  120922969: 5S ribosomal RNA [K01981]
  120922970: 5S ribosomal RNA [K01981]
  120922971: 5S ribosomal RNA [K01981]
  120922972: 5S ribosomal RNA [K01981]
  120922973: 5S ribosomal RNA [K01981]
  120922974: 5S ribosomal RNA [K01981]
  120922975: 5S ribosomal RNA [K01981]
  120922976: 5S ribosomal RNA [K01981]
  120922977: 5S ribosomal RNA [K01981]
  120922978: 5S ribosomal RNA [K01981]
  120922979: 5S ribosomal RNA [K01981]
  120922980: 5S ribosomal RNA [K01981]
  120922981: 5S ribosomal RNA [K01981]
  120922982: 5S ribosomal RNA [K01981]
  120922983: 5S ribosomal RNA [K01981]
  120922984: 5S ribosomal RNA [K01981]
  120922985: 5S ribosomal RNA [K01981]
  120922986: 5S ribosomal RNA [K01981]
  120922987: 5S ribosomal RNA [K01981]
  120922988: 5S ribosomal RNA [K01981]
  120922989: 5S ribosomal RNA [K01981]
  120922990: 5S ribosomal RNA [K01981]
  120922992: 5S ribosomal RNA [K01981]
  120922993: 5S ribosomal RNA [K01981]
  120922994: 5S ribosomal RNA [K01981]
  120922995: 5S ribosomal RNA [K01981]
  120922996: 5S ribosomal RNA [K01981]
  120922997: 5S ribosomal RNA [K01981]
  120922998: 5S ribosomal RNA [K01981]
  120923035: 5S ribosomal RNA [K01981]
  120923036: 5S ribosomal RNA [K01981]
  120923037: 5S ribosomal RNA [K01981]
  120923038: 5S ribosomal RNA [K01981]
  120923039: 5S ribosomal RNA [K01981]
  120923040: 5S ribosomal RNA [K01981]
  120923041: 5S ribosomal RNA [K01981]
  120923042: 5S ribosomal RNA [K01981]
  120923043: 5S ribosomal RNA [K01981]
  120923044: 5S ribosomal RNA [K01981]
  120923045: 5S ribosomal RNA [K01981]
  120923046: 5S ribosomal RNA [K01981]
  120923048: 5S ribosomal RNA [K01981]
  120923049: 5S ribosomal RNA [K01981]
  120923050: 5S ribosomal RNA [K01981]
  120923051: 5S ribosomal RNA [K01981]
  120923052: 5S ribosomal RNA [K01981]
  120923053: 5S ribosomal RNA [K01981]
  120923054: 5S ribosomal RNA [K01981]
  120923055: 5S ribosomal RNA [K01981]
  120923056: 5S ribosomal RNA [K01981]
  120923057: 5S ribosomal RNA [K01981]
  120923058: 5S ribosomal RNA [K01981]
  120923059: 5S ribosomal RNA [K01981]
  120923060: 5S ribosomal RNA [K01981]
  120923061: 5S ribosomal RNA [K01981]
  120923062: 5S ribosomal RNA [K01981]
  120923063: 5S ribosomal RNA [K01981]
  120923064: 5S ribosomal RNA [K01981]
  120923065: 5S ribosomal RNA [K01981]
  120923066: 5S ribosomal RNA [K01981]
  120923067: 5S ribosomal RNA [K01981]
  120923068: 5S ribosomal RNA [K01981]
  120923069: 5S ribosomal RNA [K01981]
  120923070: 5S ribosomal RNA [K01981]
  120923071: 5S ribosomal RNA [K01981]
  120923072: 5S ribosomal RNA [K01981]
  120923074: 5S ribosomal RNA [K01981]
  120923075: 5S ribosomal RNA [K01981]
  120923076: 5S ribosomal RNA [K01981]
  120923077: 5S ribosomal RNA [K01981]
  120923078: 5S ribosomal RNA [K01981]
  120923079: 5S ribosomal RNA [K01981]
  120923080: 5S ribosomal RNA [K01981]
  120923081: 5S ribosomal RNA [K01981]
  120923082: 5S ribosomal RNA [K01981]
  120923083: 5S ribosomal RNA [K01981]
  120923084: 5S ribosomal RNA [K01981]
  120923085: 5S ribosomal RNA [K01981]
  120923086: 5S ribosomal RNA [K01981]
  120923087: 5S ribosomal RNA [K01981]
  120923088: 5S ribosomal RNA [K01981]
  120923090: 5S ribosomal RNA [K01981]
  120923091: 5S ribosomal RNA [K01981]
  120923092: 5S ribosomal RNA [K01981]
  120923093: 5S ribosomal RNA [K01981]
  120923094: 5S ribosomal RNA [K01981]
  120923095: 5S ribosomal RNA [K01981]
  120923096: 5S ribosomal RNA [K01981]
  120923097: 5S ribosomal RNA [K01981]
  120923098: 5S ribosomal RNA [K01981]
  120923099: 5S ribosomal RNA [K01981]
  120923100: 5S ribosomal RNA [K01981]
  120923101: 5S ribosomal RNA [K01981]
  120923102: 5S ribosomal RNA [K01981]
  120923103: 5S ribosomal RNA [K01981]
  120923104: 5S ribosomal RNA [K01981]
  120923106: 5S ribosomal RNA [K01981]
  120923107: 5S ribosomal RNA [K01981]
  120923108: 5S ribosomal RNA [K01981]
  120923109: 5S ribosomal RNA [K01981]
  120923110: 5S ribosomal RNA [K01981]
  120923111: 5S ribosomal RNA [K01981]
  120923112: 5S ribosomal RNA [K01981]
  120923113: 5S ribosomal RNA [K01981]
  120923114: 5S ribosomal RNA [K01981]
  120923115: 5S ribosomal RNA [K01981]
  120923116: 5S ribosomal RNA [K01981]
  120923117: 5S ribosomal RNA [K01981]
  120923118: 5S ribosomal RNA [K01981]
  120923119: 5S ribosomal RNA [K01981]
  120923120: 5S ribosomal RNA [K01981]
  120923122: 5S ribosomal RNA [K01981]
  120923123: 5S ribosomal RNA [K01981]
  120923124: 5S ribosomal RNA [K01981]
  120923125: 5S ribosomal RNA [K01981]
  120923126: 5S ribosomal RNA [K01981]
  120923127: 5S ribosomal RNA [K01981]
  120923128: 5S ribosomal RNA [K01981]
  120923129: 5S ribosomal RNA [K01981]
  120923130: 5S ribosomal RNA [K01981]
  120923131: 5S ribosomal RNA [K01981]
  120923132: 5S ribosomal RNA [K01981]
  120923133: 5S ribosomal RNA [K01981]
  120923134: 5S ribosomal RNA [K01981]
  120923135: 5S ribosomal RNA [K01981]
  120923136: 5S ribosomal RNA [K01981]
  120923137: 5S ribosomal RNA [K01981]
  120923138: 5S ribosomal RNA [K01981]
  120923139: 5S ribosomal RNA [K01981]
  120923140: 5S ribosomal RNA [K01981]
  120923141: 5S ribosomal RNA [K01981]
  120923142: 5S ribosomal RNA [K01981]
  120923143: 5S ribosomal RNA [K01981]
  120923144: 5S ribosomal RNA [K01981]
  120923145: 5S ribosomal RNA [K01981]
  120923146: 5S ribosomal RNA [K01981]
  120923151: 5S ribosomal RNA [K01981]
  120923156: 5S ribosomal RNA [K01981]
  120923157: 5S ribosomal RNA [K01981]
  120923158: 5S ribosomal RNA [K01981]
  120923159: 5S ribosomal RNA [K01981]
  120923160: 5S ribosomal RNA [K01981]
  120923161: 5S ribosomal RNA [K01981]
  120923162: 5S ribosomal RNA [K01981]
  120923163: 5S ribosomal RNA [K01981]
  120923164: 5S ribosomal RNA [K01981]
  120923165: 5S ribosomal RNA [K01981]
  120923166: 5S ribosomal RNA [K01981]
  120923167: 5S ribosomal RNA [K01981]
  120923168: 5S ribosomal RNA [K01981]
  120923169: 5S ribosomal RNA [K01981]
  120923170: 5S ribosomal RNA [K01981]
  120923171: 5S ribosomal RNA [K01981]
  120923172: 5S ribosomal RNA [K01981]
  120923173: 5S ribosomal RNA [K01981]
  120923174: 5S ribosomal RNA [K01981]
  120923175: 5S ribosomal RNA [K01981]
  120923176: 5S ribosomal RNA [K01981]
  120923178: 5S ribosomal RNA [K01981]
  120923179: 5S ribosomal RNA [K01981]
  120923180: 5S ribosomal RNA [K01981]
  120923181: 5S ribosomal RNA [K01981]
  120923182: 5S ribosomal RNA [K01981]
  120923184: 5S ribosomal RNA [K01981]
  120923185: 5S ribosomal RNA [K01981]
  120923186: 5S ribosomal RNA [K01981]
  120923187: 5S ribosomal RNA [K01981]
  120923188: 5S ribosomal RNA [K01981]
  120923189: 5S ribosomal RNA [K01981]
  120923190: 5S ribosomal RNA [K01981]
  120923191: 5S ribosomal RNA [K01981]
  120923192: 5S ribosomal RNA [K01981]
  120923193: 5S ribosomal RNA [K01981]
  120923195: 5S ribosomal RNA [K01981]
  120923196: 5S ribosomal RNA [K01981]
  120923283: 5S ribosomal RNA [K01981]
  120923284: 5S ribosomal RNA [K01981]
  120923285: 5S ribosomal RNA [K01981]
  120923286: 5S ribosomal RNA [K01981]
  120923287: 5S ribosomal RNA [K01981]
  120923288: 5S ribosomal RNA [K01981]
  120923289: 5S ribosomal RNA [K01981]
  120923290: 5S ribosomal RNA [K01981]
  120923291: 5S ribosomal RNA [K01981]
  120923292: 5S ribosomal RNA [K01981]
  120923293: 5S ribosomal RNA [K01981]
  120923294: 5S ribosomal RNA [K01981]
  120923295: 5S ribosomal RNA [K01981]
  120923296: 5S ribosomal RNA [K01981]
  120923297: 5S ribosomal RNA [K01981]
  120923298: 5S ribosomal RNA [K01981]
  120923299: 5S ribosomal RNA [K01981]
  120923300: 5S ribosomal RNA [K01981]
  120923301: 5S ribosomal RNA [K01981]
  120923302: 5S ribosomal RNA [K01981]
  120923304: 5S ribosomal RNA [K01981]
  120923305: 5S ribosomal RNA [K01981]
  120923306: 5S ribosomal RNA [K01981]
  120923307: 5S ribosomal RNA [K01981]
  120923308: 5S ribosomal RNA [K01981]
  120923309: 5S ribosomal RNA [K01981]
  120923310: 5S ribosomal RNA [K01981]
  120923311: 5S ribosomal RNA [K01981]
  120923312: 5S ribosomal RNA [K01981]
  120923313: 5S ribosomal RNA [K01981]
  120923314: 5S ribosomal RNA [K01981]
  120923315: 5S ribosomal RNA [K01981]
  120923316: 5S ribosomal RNA [K01981]
  120923317: 5S ribosomal RNA [K01981]
  120923318: 5S ribosomal RNA [K01981]
  120923320: 5S ribosomal RNA [K01981]
  120923321: 5S ribosomal RNA [K01981]
  120923322: 5S ribosomal RNA [K01981]
  120923323: 5S ribosomal RNA [K01981]
  120923324: 5S ribosomal RNA [K01981]
  120923325: 5S ribosomal RNA [K01981]
  120923326: 5S ribosomal RNA [K01981]
  120923327: 5S ribosomal RNA [K01981]
  120923328: 5S ribosomal RNA [K01981]
  120923329: 5S ribosomal RNA [K01981]
  120923330: 5S ribosomal RNA [K01981]
  120923331: 5S ribosomal RNA [K01981]
  120923332: 5S ribosomal RNA [K01981]
  120923333: 5S ribosomal RNA [K01981]
  120923334: 5S ribosomal RNA [K01981]
  120923336: 5S ribosomal RNA [K01981]
  120923337: 5S ribosomal RNA [K01981]
  120923338: 5S ribosomal RNA [K01981]
  120923339: 5S ribosomal RNA [K01981]
  120923340: 5S ribosomal RNA [K01981]
  120923341: 5S ribosomal RNA [K01981]
  120923342: 5S ribosomal RNA [K01981]
  120923343: 5S ribosomal RNA [K01981]
  120923344: 5S ribosomal RNA [K01981]
  120923345: 5S ribosomal RNA [K01981]
  120923346: 5S ribosomal RNA [K01981]
  120923347: 5S ribosomal RNA [K01981]
  120923348: 5S ribosomal RNA [K01981]
  120923349: 5S ribosomal RNA [K01981]
  120923350: 5S ribosomal RNA [K01981]
  120923351: 5S ribosomal RNA [K01981]
  120923352: 5S ribosomal RNA [K01981]
  120923353: 5S ribosomal RNA [K01981]
  120923354: 5S ribosomal RNA [K01981]
  120923355: 5S ribosomal RNA [K01981]
  120923356: 5S ribosomal RNA [K01981]
  120923357: 5S ribosomal RNA [K01981]
  120923358: 5S ribosomal RNA [K01981]
  120923359: 5S ribosomal RNA [K01981]
  120923360: 5S ribosomal RNA [K01981]
  120923362: 5S ribosomal RNA [K01981]
  120923363: 5S ribosomal RNA [K01981]
  120923364: 5S ribosomal RNA [K01981]
  120923365: 5S ribosomal RNA [K01981]
  120923366: 5S ribosomal RNA [K01981]
  120923367: 5S ribosomal RNA [K01981]
  120923370: 5S ribosomal RNA [K01981]
  120923379: 5S ribosomal RNA [K01981]
  120923380: 5S ribosomal RNA [K01981]
  120923381: 5S ribosomal RNA [K01981]
  120923382: 5S ribosomal RNA [K01981]
  120923383: 5S ribosomal RNA [K01981]
  120923384: 5S ribosomal RNA [K01981]
  120923385: 5S ribosomal RNA [K01981]
  120923386: 5S ribosomal RNA [K01981]
  120923387: 5S ribosomal RNA [K01981]
  120923388: 5S ribosomal RNA [K01981]
  120923389: 5S ribosomal RNA [K01981]
  120923390: 5S ribosomal RNA [K01981]
  120923391: 5S ribosomal RNA [K01981]
  120923392: 5S ribosomal RNA [K01981]
  120923393: 5S ribosomal RNA [K01981]
  120923394: 5S ribosomal RNA [K01981]
  120923395: 5S ribosomal RNA [K01981]
  120923396: 5S ribosomal RNA [K01981]
  120923398: 5S ribosomal RNA [K01981]
  120923399: 5S ribosomal RNA [K01981]
  120923400: 5S ribosomal RNA [K01981]
  120923401: 5S ribosomal RNA [K01981]
  120923402: 5S ribosomal RNA [K01981]
  120923403: 5S ribosomal RNA [K01981]
  120923404: 5S ribosomal RNA [K01981]
  120923405: 5S ribosomal RNA [K01981]
  120923406: 5S ribosomal RNA [K01981]
  120923407: 5S ribosomal RNA [K01981]
  120923408: 5S ribosomal RNA [K01981]
  120923409: 5S ribosomal RNA [K01981]
  120923410: 5S ribosomal RNA [K01981]
  120923411: 5S ribosomal RNA [K01981]
  120923412: 5S ribosomal RNA [K01981]
  120923414: 5S ribosomal RNA [K01981]

The pathway described above: Ribosome - Rana temporaria (common frog)
KEGG pathway rtem03010
